Organism: Paracoccus subflavus. Proteins placed by automatic annotation (unreviewed entries).

Sub-pathway: 5-amino-6-(D-ribitylamino)uracil from GTP
Step 1 of 4: GTP cyclohydrolase II (EC 3.5.4.25). Genes: ribA (EYE42_04160, A0A4Q9G3N6)
  GTP + 4 H2O = 2,5-diamino-6-hydroxy-4-(5-phosphoribosylamino)-pyrimidine + formate + 2 phosphate + 3 H(+) [RHEA:23704]
Step 2 of 4: diaminohydroxyphosphoribosylaminopyrimidine deaminase (EC 3.5.4.26); 5-amino-6-(5-phosphoribosylamino)uracil reductase (EC 1.1.1.193). Genes: ribD (EYE42_01135, A0A4Q9GBA7)
  2,5-diamino-6-hydroxy-4-(5-phosphoribosylamino)-pyrimidine + H2O + H(+) = 5-amino-6-(5-phospho-D-ribosylamino)uracil + NH4(+) [RHEA:21868]
  5-amino-6-(5-phospho-D-ribitylamino)uracil + NADP(+) = 5-amino-6-(5-phospho-D-ribosylamino)uracil + NADPH + H(+) [RHEA:17845]

Sub-pathway: riboflavin from 2-hydroxy-3-oxobutyl phosphate and 5-amino-6-(D-ribitylamino)uracil
Step 1 of 2: 6,7-dimethyl-8-ribityllumazine synthase (EC 2.5.1.78). Genes: ribH (EYE42_02665, A0A4Q9G7L1)
  (2S)-2-hydroxy-3-oxobutyl phosphate + 5-amino-6-(D-ribitylamino)uracil = 6,7-dimethyl-8-(1-D-ribityl)lumazine + phosphate + 2 H2O + H(+) [RHEA:26152]

Pathway: riboflavin biosynthesis (cofactor biosynthesis) in Paracoccus subflavus.
